One subsystem of AGORA2 Klebsiella pneumoniae ERR2221115, a genome-scale metabolic model of Klebsiella pneumoniae ERR2221115, version 2.01: 37 reactions and 25 genes.
Reactions are grouped by the subsystem they have in other AGORA2 strains.

1. Ethanolamine ammonia-lyase, EC 4.3.1.7
   Ethanolamine => Acetaldehyde + Ammonium  (cytoplasm)
   Genes: ERR2221115.contigs.RAST.CDS.3689 or ERR2221115.contigs.RAST.CDS.4860 or ERR2221115.contigs.RAST.CDS.3690 or ERR2221115.contigs.RAST.CDS.4861

2. glucosamine-1-phosphate N-acetyltransferase, EC 2.3.1.157
   Acetyl-CoA + D-Glucosamine 1-phosphate => N-Acetyl-D-glucosamine 1-phosphate + CoA + H+  (cytoplasm)
   Genes: ERR2221115.contigs.RAST.CDS.760 and ERR2221115.contigs.RAST.CDS.760

3. glutamine synthetase (uaaAgld), EC 6.3.1.2
   ATP + Ammonium + Undecaprenyl-diphospho-N-acetylmuramoyl-(N-acetylglucosamine)-L-alanyl-D-glutamyl-L-lysyl-D-alanyl-D-alanine => ADP + H+ + phosphate + Undecaprenyl-diphospho-N-acetylmuramoyl-(N-acetylglucosamine)-L-alanyl-D-glutaminyl-L-lysyl-D-alanyl-D-alanine  (cytoplasm)
   Genes: ERR2221115.contigs.RAST.CDS.1194

4. Hexadecanoyl(palmitoyl)-glycerol-3-phosphate O-acyltransferase
   Glycerol 3-phosphate + fa6coa,Iso-C16:0 CoA Isohexadecanoyl-CoA <=> 1-hexadecanoyl-sn-glycerol 3-phosphate + CoA  (cytoplasm)
   Genes: ERR2221115.contigs.RAST.CDS.595 or (ERR2221115.contigs.RAST.CDS.1065 and ERR2221115.contigs.RAST.CDS.4561)

5. phosphoglucosamine mutase, EC 5.4.2.10
   D-Glucosamine 1-phosphate <=> D-Glucosamine 6-phosphate  (cytoplasm)
   Genes: ERR2221115.contigs.RAST.CDS.1306

6. Stearoyl-glycerol-3-phosphate O-acyltransferase
   Glycerol 3-phosphate + Stearoyl-CoA (n-C18:0CoA) => 1-octadecanoyl-sn-glycerol 3-phosphate + CoA  (cytoplasm)
   Genes: ERR2221115.contigs.RAST.CDS.595 or (ERR2221115.contigs.RAST.CDS.1065 and ERR2221115.contigs.RAST.CDS.4561)

7. Tetradecanoyl-CoA(myristoyl)-glycerol-3-phosphate O-acyltransferase
   Glycerol 3-phosphate + Tetradecanoyl-CoA (n-C14:0CoA) <=> 1-tetradecanoyl-sn-glycerol 3-phosphate + CoA  (cytoplasm)
   Genes: ERR2221115.contigs.RAST.CDS.595 or (ERR2221115.contigs.RAST.CDS.4561 and ERR2221115.contigs.RAST.CDS.1065)

8. dTDP-4-amino-4,6-dideoxy-D-glucose transaminase, EC 2.6.1.59
   dTDP-4-dehydro-6-deoxy-alpha-D-glucose(2-) + L-glutamate => 2-Oxoglutarate + dTDP-4-amino-4,6-dideoxy-D-galactose  (cytoplasm)
   Genes: ERR2221115.contigs.RAST.CDS.2530

9. dTDP-4-amino-4,6-dideoxy-D-glucose acetyltransferase, EC 2.3.1.210
   Acetyl-CoA + dTDP-4-amino-4,6-dideoxy-D-galactose => CoA + dTDP-4-acetamido-4,6-dideoxy-D-galactose + H+  (cytoplasm)
   Genes: ERR2221115.contigs.RAST.CDS.2531

10. DTDP-4-Dehydrorhamnose 3, 5-Epimerase, EC 5.1.3.13
   dTDP-4-dehydro-6-deoxy-alpha-D-glucose(2-) => dTDP-4-dehydro-6-deoxy-L-mannose(2-)  (cytoplasm)

11. myristoyl-lipoteichoic acid synthesis (n=24), linked, N-acetylglucosamine substituted, EC 2.7.8.-
   Myristoyllipoteichoic acid (n=24), linked, unsubstituted + 24 UDP-N-acetyl-alpha-D-glucosamine(2-) <=> 24 H+ + Myristoyllipoteichoic acid (n=24), linked, N-acetyl-D-glucosamine + 24 UDP  (cytoplasm)
   Genes: ERR2221115.contigs.RAST.CDS.4468 or ERR2221115.contigs.RAST.CDS.2537

12. palmitoyl-lipoteichoic acid synthesis (n=24), linked, N-acetylglucosamine substituted, EC 2.7.8.-
   Palmitoyllipoteichoic acid (n=24), linked, unsubstituted + 24 UDP-N-acetyl-alpha-D-glucosamine(2-) <=> 24 H+ + Palmitoyllipoteichoic acid (n=24), linked, N-acetyl-D-glucosamine + 24 UDP  (cytoplasm)
   Genes: ERR2221115.contigs.RAST.CDS.2537 or ERR2221115.contigs.RAST.CDS.4468

13. stearoyl-lipoteichoic acid synthesis (n=24), linked, N-acetylglucosamine substituted, EC 2.7.8.-
   Stearoyllipoteichoic acid (n=24), linked, unsubstituted + 24 UDP-N-acetyl-alpha-D-glucosamine(2-) <=> 24 H+ + Stearoyllipoteichoic acid (n=24), linked, N-acetyl-D-glucosamine + 24 UDP  (cytoplasm)
   Genes: ERR2221115.contigs.RAST.CDS.4468 or ERR2221115.contigs.RAST.CDS.2537

14. anteisopentadecanoyl-lipoteichoic acid synthesis (n=24), linked, N-acetylglucosamine substituted, EC 2.7.8.-
   Anteisopentadecanoyllipoteichoic acid (n=24), linked, unsubstituted + 24 UDP-N-acetyl-alpha-D-glucosamine(2-) <=> Anteisopentadecanoyllipoteichoic acid (n=24), linked, N-acetyl-D-glucosamine + 24 H+ + 24 UDP  (cytoplasm)
   Genes: ERR2221115.contigs.RAST.CDS.4468 or ERR2221115.contigs.RAST.CDS.2537

15. anteisoheptadecanoyl-lipoteichoic acid synthesis (n=24), linked, N-acetylglucosamine substituted, EC 2.7.8.-
   Anteisoheptadecanoyllipoteichoic acid (n=24), linked, unsubstituted + 24 UDP-N-acetyl-alpha-D-glucosamine(2-) <=> Anteisoheptadecanoyllipoteichoic acid (n=24), linked, N-acetyl-D-glucosamine + 24 H+ + 24 UDP  (cytoplasm)
   Genes: ERR2221115.contigs.RAST.CDS.2537 or ERR2221115.contigs.RAST.CDS.4468

16. isotetradecanoyl-lipoteichoic acid synthesis (n=24), linked, N-acetylglucosamine substituted, EC 2.7.8.-
   Isotetradecanoyllipoteichoic acid (n=24), linked, unsubstituted + 24 UDP-N-acetyl-alpha-D-glucosamine(2-) <=> 24 H+ + Isotetradecanoyllipoteichoic acid (n=24), linked, N-acetyl-D-glucosamine + 24 UDP  (cytoplasm)
   Genes: ERR2221115.contigs.RAST.CDS.4468 or ERR2221115.contigs.RAST.CDS.2537

17. isopentadecanoyl-lipoteichoic acid synthesis (n=24), linked, N-acetylglucosamine substituted, EC 2.7.8.-
   Isopentadecanoyllipoteichoic acid (n=24), linked, unsubstituted + 24 UDP-N-acetyl-alpha-D-glucosamine(2-) <=> 24 H+ + Isopentadecanoyllipoteichoic acid (n=24), linked, N-acetyl-D-glucosamine + 24 UDP  (cytoplasm)
   Genes: ERR2221115.contigs.RAST.CDS.4468 or ERR2221115.contigs.RAST.CDS.2537

18. isohexadecanoyl-lipoteichoic acid synthesis (n=24), linked, N-acetylglucosamine substituted, EC 2.7.8.-
   Isohexadecanoyllipoteichoic acid (n=24), linked, unsubstituted + 24 UDP-N-acetyl-alpha-D-glucosamine(2-) <=> 24 H+ + Isohexadecanoyllipoteichoic acid (n=24), linked, N-acetyl-D-glucosamine + 24 UDP  (cytoplasm)
   Genes: ERR2221115.contigs.RAST.CDS.4468 or ERR2221115.contigs.RAST.CDS.2537

19. isoheptadecanoyl-lipoteichoic acid synthesis (n=24), linked, N-acetylglucosamine substituted, EC 2.7.8.-
   Isoheptadecanoyllipoteichoic acid (n=24), linked, unsubstituted + 24 UDP-N-acetyl-alpha-D-glucosamine(2-) <=> 24 H+ + Isoheptadecanoyllipoteichoic acid (n=24), linked, N-acetyl-D-glucosamine + 24 UDP  (cytoplasm)
   Genes: ERR2221115.contigs.RAST.CDS.2537 or ERR2221115.contigs.RAST.CDS.4468

20. Teichoic acid D-alanine substituted export
   Peptidoglycan polymer (n-1 subunits) + Prenol-45n teichoic acid-alanine substituted <=> glycerol teichoic acid (n=45), linked, D-ala substituted + Undecaprenyl phosphate  (cytoplasm)
   Genes: unknown gene and ERR2221115.contigs.RAST.CDS.5154

21. UDP-N-acetylglucosamine:undecaprenylphosphate N-acetylglucosamine -1-phosphate transferase, EC 2.7.8.33
   UDP-N-acetyl-alpha-D-glucosamine(2-) + Undecaprenyl phosphate => UMP + Undecaprenyl diphospho N-acetyl-glucosamine  (cytoplasm)
   Genes: ERR2221115.contigs.RAST.CDS.2537 or ERR2221115.contigs.RAST.CDS.4468

22. phospho-N-acetylmuramoyl-pentapeptide-transferase (gamma-glutamate), EC 2.7.8.13
   UDP-N-acetylmuramoyl-L-alanyl-gamma-D-glutamyl-L-lysyl-D-alanyl-D-alanine + Undecaprenyl phosphate => Undecaprenyl-diphospho-N-acetylmuramoyl-L-alanyl-gamma-D-glutamyl-L-lysyl-D-alanyl-D-alanine + UMP  (cytoplasm)
   Genes: ERR2221115.contigs.RAST.CDS.3817

23. UDP-N-acetylglucosamine-N-acetylmuramyl-(pentapeptide)pyrophosphoryl-undecaprenol N-acetylglucosamine transferase, EC 2.4.1.227
   Undecaprenyl-diphospho-N-acetylmuramoyl-L-alanyl-gamma-D-glutamyl-L-lysyl-D-alanyl-D-alanine + UDP-N-acetyl-alpha-D-glucosamine(2-) => H+ + Undecaprenyl-diphospho-N-acetylmuramoyl-(N-acetylglucosamine)-L-alanyl-gamma-D-glutamyl-L-lysyl-D-alanyl-D-alanine + UDP  (cytoplasm)
   Genes: ERR2221115.contigs.RAST.CDS.3820

24. glutamine synthetase (uaaGgla), EC 6.3.1.2
   ATP + Ammonium + Undecaprenyl-diphospho-N-acetylmuramoyl-(N-acetylglucosamine)-L-alanyl-gamma-D-glutamyl-L-lysyl-D-alanyl-D-alanine => ADP + H+ + phosphate + Undecaprenyl-diphospho-N-acetylmuramoyl-(N-acetylglucosamine)-L-alanyl-D-isoglutaminyl-L-lysyl-D-alanyl-D-alanine  (cytoplasm)
   Genes: ERR2221115.contigs.RAST.CDS.1194

25. phospho-N-acetylmuramoyl-pentapeptide-transferase (meso-2,6-diaminopimelate), EC 2.7.8.13
   Undecaprenyl phosphate + UDP-N-acetylmuramoyl-L-alanyl-D-glutamyl-meso-2,6-diaminopimeloyl-D-alanyl-D-alanine => Undecaprenyl-diphospho-N-acetylmuramoyl-L-alanyl-D-glutamyl-meso-2,6-diaminopimeloyl-D-alanyl-D-alanine + UMP  (cytoplasm)
   Genes: ERR2221115.contigs.RAST.CDS.3817

26. UDP-N-acetylglucosamine-N-acetylmuramyl-(pentapeptide)pyrophosphoryl-undecaprenol N-acetylglucosamine transferase, EC 2.4.1.227
   UDP-N-acetyl-alpha-D-glucosamine(2-) + Undecaprenyl-diphospho-N-acetylmuramoyl-L-alanyl-D-glutamyl-meso-2,6-diaminopimeloyl-D-alanyl-D-alanine => H+ + Undecaprenyl-diphospho-N-acetylmuramoyl-(N-acetylglucosamine)-L-ala-D-glu-meso-2,6-diaminopimeloyl-D-ala-D-ala + UDP  (cytoplasm)
   Genes: ERR2221115.contigs.RAST.CDS.3820

27. glutamine synthetase (uaagmda), EC 6.3.1.2
   ATP + Ammonium + Undecaprenyl-diphospho-N-acetylmuramoyl-(N-acetylglucosamine)-L-ala-D-glu-meso-2,6-diaminopimeloyl-D-ala-D-ala => ADP + H+ + phosphate + Undecaprenyl-diphospho-N-acetylmuramoyl-(N-acetylglucosamine)-L-alanyl-D-glutaminyl-meso-2,6-diaminopimeloyl-D-alanyl-D-alanine  (cytoplasm)
   Genes: ERR2221115.contigs.RAST.CDS.1194

28. Peptidoglycan subunit synthesis
   Peptidoglycan polymer (n-1 subunits) + H+ + Undecaprenyl-diphospho-N-acetylmuramoyl-(N-acetylglucosamine)-L-ala-D-glu-meso-2,6-diaminopimeloyl-D-ala-D-ala => Peptidoglycan polymer (n subunits) + CO2 + Undecaprenyl diphosphate  (cytoplasm)
   Genes: ERR2221115.contigs.RAST.CDS.3896 or ERR2221115.contigs.RAST.CDS.989

29. undecaprenyl-diphosphatase, EC 3.6.1.27
   H2O + Undecaprenyl diphosphate => H+ + phosphate + Undecaprenyl phosphate  (cytoplasm)
   Genes: ERR2221115.contigs.RAST.CDS.4563

30. Teichoic acid glucose substituted export
   Peptidoglycan polymer (n-1 subunits) + Prenol-45n teichoic acid-glucose substituted <=> glycerol teichoic acid (n=45), linked, glucose substituted + Undecaprenyl phosphate  (cytoplasm)
   Genes: ERR2221115.contigs.RAST.CDS.5154 and unknown gene

31. Teichoic acid unsubstituted export
   Peptidoglycan polymer (n-1 subunits) + Prenol-45n teichoic acid <=> glycerol teichoic acid (n=45), linked, unsubstituted + Undecaprenyl phosphate  (cytoplasm)
   Genes: ERR2221115.contigs.RAST.CDS.5154 and unknown gene

32. UDP-N-acetylenolpyruvoylglucosamine reductase, EC 1.1.1.158
   H+ + NADPH + UDP-N-acetyl-3-O-(1-carboxyvinyl)-D-glucosamine => NADP+ + UDP-N-acetylmuramate  (cytoplasm)
   Genes: ERR2221115.contigs.RAST.CDS.32

33. UDP-N-acetylmuramoyl-L-alanine synthetase, EC 6.3.2.8
   L-alanine + ATP + UDP-N-acetylmuramate => ADP + H+ + phosphate + UDP-N-acetylmuramoyl-L-alanine  (cytoplasm)
   Genes: ERR2221115.contigs.RAST.CDS.3821

34. UDP-N-acetylmuramoyl-L-alanyl-D-glutamate synthetase, EC 6.3.2.9
   ATP + D-Glutamate + UDP-N-acetylmuramoyl-L-alanine => ADP + H+ + phosphate + UDP-N-acetylmuramoyl-L-alanyl-D-glutamate  (cytoplasm)
   Genes: ERR2221115.contigs.RAST.CDS.3818

35. UDP-N-acetylmuramoyl-L-alanyl-D-glutamyl-meso-2,6-diaminopimelate synthetase, EC 6.3.2.13
   meso-2,6-Diaminoheptanedioate + ATP + UDP-N-acetylmuramoyl-L-alanyl-D-glutamate => ADP + H+ + phosphate + UDP-N-acetylmuramoyl-L-alanyl-D-gamma-glutamyl-meso-2,6-diaminopimelate  (cytoplasm)
   Genes: ERR2221115.contigs.RAST.CDS.3815

36. UDP-N-acetylmuramoyl-L-alanyl-D-glutamyl-meso-2,6-diaminopimeloyl-D-alanyl-D-alanine synthetase, EC 6.3.2.15
   D-Alanyl-D-alanine + ATP + UDP-N-acetylmuramoyl-L-alanyl-D-gamma-glutamyl-meso-2,6-diaminopimelate => ADP + H+ + phosphate + UDP-N-acetylmuramoyl-L-alanyl-D-glutamyl-meso-2,6-diaminopimeloyl-D-alanyl-D-alanine  (cytoplasm)

37. Undecaprenyl diphosphate synthase, EC 2.5.1.31
   Farnesyl diphosphate + 8 Isopentenyl diphosphate => 8 Diphosphate + Undecaprenyl diphosphate  (cytoplasm)
   Genes: ERR2221115.contigs.RAST.CDS.3919

Subsystem: Cell wall biosynthesis